KDO(2)-lipid A biosynthesis in Thiosulfativibrio zosterae

Class: Glycolipid biosynthesis. Proteins placed by automatic annotation (unreviewed entries).

Other members. Genes: acpP (THMIRHAT_15560, A0A6F8PP91)
